Polyamine metabolism > cadaverine biosynthesis
Oryza alta, MapMan bin assignment (PLAZA 5.0)

Identifier: 8.3
Parent bin: Polyamine metabolism
Child terms with annotated genes: Polyamine metabolism > cadaverine biosynthesis > lysine decarboxylase (2)

Polyamine metabolism > cadaverine biosynthesis > lysine decarboxylase (2):
- GWHGAZTO027595
- GWHGAZTO077451
